Riboflavin metabolism - Secundilactobacillus paracollinoides
KEGG pathway lpd00740
Organism: Secundilactobacillus paracollinoides (Prokaryotes > Bacteria > Bacilli > Secundilactobacillus)
Projected from a reference pathway through KEGG orthologs, so not all of it need apply to this organism.
Class: Metabolism > Metabolism of cofactors and vitamins

Riboflavin biosynthesis, plants and bacteria, GTP => riboflavin/FMN/FAD (module M00125, complete in this genome)
Step 1: GTP => 2,5-Diamino-6-(5-phospho-D-ribosylamino)pyrimidin-4(3H)-one. GTP + 4 H2O <=> Formate + 2,5-Diamino-6-(5-phospho-D-ribosylamino)pyrimidin-4(3H)-one + 2 Orthophosphate (R00425, EC 3.5.4.25). Catalysed by 3,4-dihydroxy 2-butanone 4-phosphate synthase / GTP cyclohydrolase II: AYR62_12840.
Step 2: 2,5-Diamino-6-(5-phospho-D-ribosylamino)pyrimidin-4(3H)-one => 5-Amino-6-(5'-phosphoribosylamino)uracil. 2,5-Diamino-6-(5-phospho-D-ribosylamino)pyrimidin-4(3H)-one + H2O <=> 5-Amino-6-(5'-phosphoribosylamino)uracil + Ammonia (R03459, EC 3.5.4.26). Catalysed by diaminohydroxyphosphoribosylaminopyrimidine deaminase / 5-amino-6-(5-phosphoribosylamino)uracil reductase: AYR62_12830.
Step 3: 5-Amino-6-(5'-phosphoribosylamino)uracil => 5-Amino-6-(5'-phospho-D-ribitylamino)uracil. 5-Amino-6-(5'-phospho-D-ribitylamino)uracil + NADP+ <=> 5-Amino-6-(5'-phosphoribosylamino)uracil + NADPH + H+ (R03458, EC 1.1.1.193). Catalysed by diaminohydroxyphosphoribosylaminopyrimidine deaminase / 5-amino-6-(5-phosphoribosylamino)uracil reductase: AYR62_12830.
Step 4: 5-Amino-6-(5'-phospho-D-ribitylamino)uracil => 5-Amino-6-(1-D-ribitylamino)uracil. 5-Amino-6-(5'-phospho-D-ribitylamino)uracil + H2O <=> 5-Amino-6-(1-D-ribitylamino)uracil + Orthophosphate (R07280, EC 3.1.3.104). Catalysed by 5-amino-6-(5-phospho-D-ribitylamino)uracil phosphatase: AYR62_06575.
Step 5: New starting compound: D-Ribulose 5-phosphate => L-3,4-Dihydroxybutan-2-one 4-phosphate. D-Ribulose 5-phosphate <=> L-3,4-Dihydroxybutan-2-one 4-phosphate + Formate (R07281, EC 4.1.99.12). Catalysed by 3,4-dihydroxy 2-butanone 4-phosphate synthase / GTP cyclohydrolase II: AYR62_12840.
Step 6: 5-Amino-6-(1-D-ribitylamino)uracil + L-3,4-Dihydroxybutan-2-one 4-phosphate => 6,7-Dimethyl-8-(D-ribityl)lumazine. 5-Amino-6-(1-D-ribitylamino)uracil + L-3,4-Dihydroxybutan-2-one 4-phosphate <=> 6,7-Dimethyl-8-(D-ribityl)lumazine + 2 H2O + Orthophosphate (R04457, EC 2.5.1.78). Catalysed by 6,7-dimethyl-8-ribityllumazine synthase: ribH (AYR62_12845).
Step 7: 6,7-Dimethyl-8-(D-ribityl)lumazine => Riboflavin. 2 6,7-Dimethyl-8-(D-ribityl)lumazine <=> Riboflavin + 5-Amino-6-(1-D-ribitylamino)uracil (R00066, EC 2.5.1.9). Catalysed by riboflavin synthase: AYR62_12835.
Step 8: Riboflavin => FMN. ATP + Riboflavin <=> ADP + FMN (R00549, EC 2.7.1.26). Catalysed by riboflavin kinase / FMN adenylyltransferase: AYR62_05015.
Step 9: FMN => FAD. ATP + FMN <=> Diphosphate + FAD (R00161, EC 2.7.7.2). Catalysed by riboflavin kinase / FMN adenylyltransferase: AYR62_05015.

Further reactions
* FMN => Reduced FMN. Reduced FMN + NADP+ <=> FMN + NADPH + H+ (R05706, EC 1.5.1.38). Catalysed by FMN reductase (NADPH): AYR62_12605.
* Dimethylallyl diphosphate => Dimethylallyl phosphate. Dimethylallyl diphosphate + H2O <=> Dimethylallyl phosphate + Orthophosphate (R12896, EC 3.6.1.-). Catalysed by ADP-ribose diphosphatase: AYR62_02185, AYR62_04440.
* Prenol => Dimethylallyl phosphate. Prenol + ATP <=> Dimethylallyl phosphate + ADP (R12897, EC 2.7.1.-). Catalysed by hydroxyethylthiazole kinase: AYR62_00550.

Modules complete in this genome
* Riboflavin biosynthesis, plants and bacteria, GTP => riboflavin/FMN/FAD (M00125)
